APOB
Organism: Macaca mulatta

Receptors in cell-cell communication lists:
1. ENO1: listed by ConnectomeDB2025; inferred from the human pair; PMID 29997113
2. LDLR: listed by ConnectomeDB2025; inferred from the human pair; PMID 11327878, 12031600
3. LRP2: listed by ConnectomeDB2025; inferred from the human pair; PMID 10330424
4. LRP6: listed by ConnectomeDB2025; inferred from the human pair; PMID 18948618
5. OLR1: listed by ConnectomeDB2025; inferred from the human pair; PMID 9763524
6. SCARB1: listed by ConnectomeDB2025; inferred from the human pair; PMID 23812625
7. TREM2: listed by ConnectomeDB2025; inferred from the human pair; PMID 27477018